Otx2
Organism: Mus musculus (translated from human by orthology)
Identifier: D3Z4G2

Regulation collected from pathway and interaction resources:
1. Foxa2 (Hepatocyte nuclear factor 3-beta) inhibits Otx2 [BioGRID, HINT, HPRD, SIGNOR, SPIKE; PMID 10623575, 12642491, 16713569]
2. Dmbx1 (Diencephalon/mesencephalon homeobox protein 1) inhibits Otx2 [HPRD, Wang; PMID 15890343]
3. Lhx1 (LIM/homeobox protein Lhx1) activates Otx2 [SIGNOR; PMID 10623575]
4. Six1 (Homeobox protein SIX1) activates Otx2 [SPIKE; PMID 14695375]
5. Sox9 (Transcription factor SOX-9) activates Otx2 [SIGNOR; PMID 20530484]
6. Ctnnb1 (Catenin beta-1) induces transcription of Otx2 [GOA; PMID 24431302]
7. E2f4 (Transcription factor E2F4) regulates transcription of Otx2 [HTRIdb; PMID 17531812]
8. Fezf1 (Fez family zinc finger protein 1) induces transcription of Otx2 [Pavlidis2021; PMID 29318501]
9. Hoxb1 (Homeobox protein Hox-B1) induces transcription of Otx2 [ExTRI, RegNetwork, SIGNOR, TRED, DoRothEA confidence D; PMID 9556594]
10. Hoxb2 (Homeobox protein Hox-B2) induces transcription of Otx2 [RegNetwork, SIGNOR, TRED, DoRothEA confidence D; PMID 9556594]
11. Hoxb3 (Homeobox protein Hox-B3) induces transcription of Otx2 [ExTRI, JASPAR, RegNetwork, SIGNOR, TRED, DoRothEA confidence C; PMID 9556594]
12. Yy1 (Transcriptional repressor protein YY1) induces transcription of Otx2 [TFactS; PMID 17332747]
13. Binding partners, no direction known: App [HINT, InnateDB; PMID 21244100, 21832049]; Atxn1 [HPRD, Lit-BM-17, SPIKE; PMID 16713569, 23275563]; Aurkc [HuRI, IntAct; PMID 32296183]